A KEGG organism pathway
Organism: Anopheles darlingi (American malaria mosquito) (Eukaryotes > Animals > Insects > Diptera)
Genes are placed on KEGG's reference pathway by orthology. The organism may not use every step.
Only part of this genome's gene assignments is listed here.

## Reaction sequence 1
(1) 2-Oxoglutarate + Enzyme N6-(lipoyl)lysine => [Dihydrolipoyllysine-residue succinyltransferase] S-succinyldihydrolipoyllysine. 2-Oxoglutarate + Thiamin diphosphate <=> 3-Carboxy-1-hydroxypropyl-ThPP + CO2 (R00621, EC 1.2.4.2). Catalysed by 2-oxoglutarate dehydrogenase E1 component: 125954682. Then: 3-Carboxy-1-hydroxypropyl-ThPP + Enzyme N6-(lipoyl)lysine <=> [Dihydrolipoyllysine-residue succinyltransferase] S-succinyldihydrolipoyllysine + Thiamin diphosphate (R03316, EC 1.2.4.2). Catalysed by 2-oxoglutarate dehydrogenase E1 component: 125954682. Alternatively: 2-Oxoglutarate + Enzyme N6-(lipoyl)lysine <=> [Dihydrolipoyllysine-residue succinyltransferase] S-succinyldihydrolipoyllysine + CO2 (R01700, EC 1.2.4.2). Catalysed by 2-oxoglutarate dehydrogenase E1 component: 125954682.
(2) [Dihydrolipoyllysine-residue succinyltransferase] S-succinyldihydrolipoyllysine <=> Succinyl-CoA + Enzyme N6-(dihydrolipoyl)lysine. Succinyl-CoA + Enzyme N6-(dihydrolipoyl)lysine <=> CoA + [Dihydrolipoyllysine-residue succinyltransferase] S-succinyldihydrolipoyllysine (R02570, EC 2.3.1.61). Catalysed by 2-oxoglutarate dehydrogenase E2 component (dihydrolipoamide succinyltransferase): 125950607.
(3) Enzyme N6-(dihydrolipoyl)lysine <=> Enzyme N6-(lipoyl)lysine. Enzyme N6-(dihydrolipoyl)lysine + NAD+ <=> Enzyme N6-(lipoyl)lysine + NADH + H+ (R07618, EC 1.8.1.4). Catalysed by dihydrolipoyl dehydrogenase: 125953608.
(4) Succinyl-CoA <=> Succinate. GTP + Succinate + CoA <=> GDP + Orthophosphate + Succinyl-CoA (R00432, EC 6.2.1.4). Catalysed by succinyl-CoA synthetase alpha subunit: Scsalpha1 (125951907). Alternatively: ITP + Succinate + CoA <=> IDP + Orthophosphate + Succinyl-CoA (R00727, EC 6.2.1.4). Catalysed by succinyl-CoA synthetase alpha subunit: Scsalpha1.
(5) Succinate <=> Fumarate. Quinone + Succinate <=> Hydroquinone + Fumarate (R02164, EC 1.3.5.1). Catalysed by succinate dehydrogenase (ubiquinone) flavoprotein subunit: 125956437; succinate dehydrogenase (ubiquinone) iron-sulfur subunit: SdhB (125954719); succinate dehydrogenase (ubiquinone) cytochrome b560 subunit: 125957497; succinate dehydrogenase (ubiquinone) membrane anchor subunit: SdhD (125957429).
(6) Fumarate <=> (S)-Malate. (S)-Malate <=> Fumarate + H2O (R01082, EC 4.2.1.2). Catalysed by fumarate hydratase, class II: 125948175.
(7) (S)-Malate <=> Oxaloacetate. (S)-Malate + NAD+ <=> Oxaloacetate + NADH + H+ (R00342, EC 1.1.1.37). Catalysed by malate dehydrogenase: Mdh1 (125950534); malate dehydrogenase: Mdh2 (125948194).

## Reaction sequence 2 (genes listed for only part of it)
(1) Oxaloacetate + Acetyl-CoA <=> Citrate. Citrate + CoA <=> Acetyl-CoA + H2O + Oxaloacetate (R00351, EC 2.3.3.1). Catalysed by citrate synthase: kdn (125956107).
(2) Citrate <=> Isocitrate. Reaction R01325 then R01900 or R01324.
(3) Isocitrate => 2-Oxoglutarate. Isocitrate + NADP+ <=> Oxalosuccinate + NADPH + H+ (R01899, EC 1.1.1.42). Catalysed by isocitrate dehydrogenase: 125950706. Then: Oxalosuccinate <=> 2-Oxoglutarate + CO2 (R00268, EC 1.1.1.42). Catalysed by isocitrate dehydrogenase: 125950706. Alternatively: Isocitrate + NADP+ <=> 2-Oxoglutarate + CO2 + NADPH + H+ (R00267, EC 1.1.1.42). Catalysed by isocitrate dehydrogenase: 125950706.

## Further reactions
* Pyruvate + Thiamin diphosphate => 2-(alpha-Hydroxyethyl)thiamine diphosphate. Pyruvate + Thiamin diphosphate <=> 2-(alpha-Hydroxyethyl)thiamine diphosphate + CO2 (R00014, EC 1.2.4.1). Catalysed by pyruvate dehydrogenase E1 component subunit beta: Pdhb (125956448).
* 2-(alpha-Hydroxyethyl)thiamine diphosphate + Enzyme N6-(lipoyl)lysine <=> [Dihydrolipoyllysine-residue acetyltransferase] S-acetyldihydrolipoyllysine + Thiamin diphosphate (R03270, EC 1.2.4.1). Catalysed by pyruvate dehydrogenase E1 component subunit beta: Pdhb.
* [Dihydrolipoyllysine-residue acetyltransferase] S-acetyldihydrolipoyllysine <=> Acetyl-CoA + Enzyme N6-(dihydrolipoyl)lysine. Acetyl-CoA + Enzyme N6-(dihydrolipoyl)lysine <=> CoA + [Dihydrolipoyllysine-residue acetyltransferase] S-acetyldihydrolipoyllysine (R02569, EC 2.3.1.12). Catalysed by pyruvate dehydrogenase E2 component (dihydrolipoyllysine-residue acetyltransferase): muc (125952645).
* Acetyl-CoA + Oxaloacetate <=> Citrate. ATP + Citrate + CoA <=> ADP + Orthophosphate + Acetyl-CoA + Oxaloacetate (R00352, EC 2.3.3.8). Catalysed by ATP citrate (pro-S)-lyase: ATPCL (125948063).
* Oxaloacetate => Phosphoenolpyruvate. GTP + Oxaloacetate <=> GDP + Phosphoenolpyruvate + CO2 (R00431, EC 4.1.1.32). Catalysed by phosphoenolpyruvate carboxykinase (GTP): Pepck1 (125950189).
* Oxaloacetate => Phosphoenolpyruvate. ITP + Oxaloacetate <=> IDP + Phosphoenolpyruvate + CO2 (R00726, EC 4.1.1.32). Catalysed by phosphoenolpyruvate carboxykinase (GTP): Pepck1.
* Pyruvate => Oxaloacetate. ATP + Pyruvate + HCO3- <=> ADP + Orthophosphate + Oxaloacetate (R00344, EC 6.4.1.1). Catalysed by pyruvate carboxylase: PCB (125954743).

Name of this pathway: Citrate cycle (TCA cycle) - Anopheles darlingi (American malaria mosquito)
KEGG pathway adar00020
Class: Metabolism > Carbohydrate metabolism

## Modules complete in this genome
* Citrate cycle, first carbon oxidation, oxaloacetate => 2-oxoglutarate (M00010)
* Citrate cycle, second carbon oxidation, 2-oxoglutarate => oxaloacetate (M00011)
